(S)-3-hydroxy-3-methylglutaryl-CoA degradation in Daedalea quercina L-15889

Class: Metabolic intermediate metabolism. Proteins placed by automatic annotation (unreviewed entries).

Sub-pathway: acetoacetate from (S)-3-hydroxy-3-methylglutaryl-CoA
Step 1 of 1: hydroxymethylglutaryl-CoA lyase (EC 4.1.3.4). Genes: DAEQUDRAFT_815831 (A0A165KGN0)
  (3S)-3-hydroxy-3-methylglutaryl-CoA = acetoacetate + acetyl-CoA [RHEA:24404]
